Tetrahydrobiopterin biosynthesis in Araneus ventricosus

Class: Cofactor biosynthesis. Proteins placed by automatic annotation (unreviewed entries).

Sub-pathway: tetrahydrobiopterin from 7,8-dihydroneopterin triphosphate
Step 1 of 3: 6-pyruvoyltetrahydropterin synthase (EC 4.2.3.12). Genes: pts (AVEN_217905_1, A0A4Y2EJD3)
  7,8-dihydroneopterin 3'-triphosphate = 6-pyruvoyl-5,6,7,8-tetrahydropterin + triphosphate + H(+) [RHEA:22048]
